# Taurine and hypotaurine metabolism - Streptomyces finlayi
KEGG pathway sfiy00430
Organism: Streptomyces finlayi (Prokaryotes > Bacteria > Actinomycetota > Streptomyces)
Derived from the reference map by orthology, which does not show that the pathway is active here.
Class: Metabolism > Metabolism of other amino acids

[Phosphate acetyltransferase-acetate kinase pathway, acetyl-CoA => acetate (module M00579, complete in this genome)]
1) Acetyl-CoA <=> Acetyl phosphate. Acetyl-CoA + Orthophosphate <=> CoA + Acetyl phosphate (R00230, EC 2.3.1.8). Catalysed by phosphate acetyltransferase: F0344_09685.
2) Acetyl phosphate <=> Acetate. ATP + Acetate <=> ADP + Acetyl phosphate (R00315, EC 2.7.2.1). Catalysed by acetate kinase: F0344_09690.

[Further reactions]
- L-Cysteate => Taurine. L-Cysteate <=> Taurine + CO2 (R01682, EC 4.1.1.15). Catalysed by glutamate decarboxylase: F0344_20155.
- 2-Oxoglutarate + Taurine => L-Glutamate + Sulfoacetaldehyde. Taurine + 2-Oxoglutarate <=> Sulfoacetaldehyde + L-Glutamate (R01684, EC 2.6.1.55). Catalysed by taurine---2-oxoglutarate transaminase: F0344_19065.
- L-Glutamate => 2-Oxoglutarate. L-Glutamate + NAD+ + H2O <=> 2-Oxoglutarate + Ammonia + NADH + H+ (R00243, EC 1.4.1.2). Catalysed by glutamate dehydrogenase: F0344_22460.
- Taurine => 5-L-Glutamyl-taurine. (5-L-Glutamyl)-peptide + Taurine <=> Peptide + 5-L-Glutamyl-taurine (R01687, EC 2.3.2.2). Catalysed by gamma-glutamyltranspeptidase / glutathione hydrolase: ggt (F0344_04120).
- L-Alanine <=> Pyruvate. L-Alanine + NAD+ + H2O <=> Pyruvate + Ammonia + NADH + H+ (R00396, EC 1.4.1.1). Catalysed by alanine dehydrogenase: ald (F0344_29530).
- 3-Sulfino-L-alanine => Hypotaurine. 3-Sulfino-L-alanine <=> Hypotaurine + CO2 (R02466, EC 4.1.1.15). Catalysed by glutamate decarboxylase: F0344_20155.

[Modules complete in this genome]
- Phosphate acetyltransferase-acetate kinase pathway, acetyl-CoA => acetate (M00579)
